Organism: Blyttiomyces helicus. Proteins placed by automatic annotation (unreviewed entries).

Member: cytochrome-c oxidase (EC 7.1.1.9). Genes: BDK51DRAFT_36016 (A0A4P9WFB5)
  4 Fe(II)-[cytochrome c] + O2 + 8 H(+)(in) = 4 Fe(III)-[cytochrome c] + 2 H2O + 4 H(+)(out) [RHEA:11436]

Pathway: oxidative phosphorylation (energy metabolism) in Blyttiomyces helicus.
